EMBL GEMs Shewanella frigidimarina NCIMB 400: NAD Metabolism
Organism: Shewanella frigidimarina NCIMB 400
4 reactions and 2 genes.
The model file names no subsystems; reactions are grouped by the subsystem or pathway that their identifiers have in BiGG, VMH, KEGG or MetaCyc, so a group may be only a fragment of its pathway.

reaction | equation | compartment | EC | gene rule | PMID
Nicotinate-mononucleotide adenylyltransferase | ATP + Deamino-NAD+ + L-Glutamine + H2O => AMP + L-Glutamate + H+ + Nicotinamide adenine dinucleotide + Diphosphate | cytosol | 6.3.5.1 | nadE [WP_011637013_1] | -
Nicotinamide ribonucleotide phosphohydrolase | H2O + NMN => Phosphate + N Ribosylnicotinamide C11H15N2O5 | cytosol | 3.1.3.5 | sucC [WP_011637796_1] | -
Nucleotide phosphatase | H+ + Nicotinate + Alpha-D-Ribose 1-phosphate => Phosphate + Nicotinate D-ribonucleoside | cytosol | 2.4.2.1 | - | -
Nicotinate D-ribonucleotide synthase (ATP) | ATP + Nicotinate D-ribonucleoside => ADP + H+ + Nicotinate D-ribonucleotide | cytosol | 2.7.1.173 | sucC [WP_011637796_1] | -

Genes: nadE, sucC